Pathway: Porphyrin metabolism - Paenibacillus larvae
KEGG pathway plv00860
Organism: Paenibacillus larvae (Prokaryotes > Bacteria > Bacilli > Paenibacillus)
Genes are placed on KEGG's reference pathway by orthology. The organism may not use every step.
Class: Metabolism > Metabolism of cofactors and vitamins

[Cobalamin biosynthesis, anaerobic, uroporphyrinogen III => sirohydrochlorin => cobyrinate a,c-diamide (module M00924, complete in this genome)]
1. Uroporphyrinogen III => Precorrin 2. 2 S-Adenosyl-L-methionine + Uroporphyrinogen III <=> 2 S-Adenosyl-L-homocysteine + Precorrin 2 (R03194, EC 2.1.1.107). Catalysed by uroporphyrinogen III methyltransferase / synthase: hemD (ERIC2_c28480).
2. Precorrin 2 => Sirohydrochlorin. Precorrin 2 + NAD+ <=> Sirohydrochlorin + NADH + H+ (R03947, EC 1.3.1.76). Catalysed by precorrin-2 dehydrogenase: sirC (ERIC2_c28500).
3. Sirohydrochlorin => Cobalt-sirohydrochlorin. Sirohydrochlorin + Cobalt ion <=> Cobalt-sirohydrochlorin + 2 H+ (R05807, EC 4.99.1.3). Catalysed by sirohydrochlorin cobaltochelatase: cbiK (ERIC2_c32330); sirohydrochlorin cobaltochelatase: cbiX (ERIC2_c08390).
4. Cobalt-sirohydrochlorin => Cobalt-factor III. Cobalt-sirohydrochlorin + S-Adenosyl-L-methionine <=> Cobalt-factor III + S-Adenosyl-L-homocysteine (R05808, EC 2.1.1.151). Catalysed by precorrin-2/cobalt-factor-2 C20-methyltransferase: cbiL (ERIC2_c32320).
5. Cobalt-factor III => Cobalt-precorrin 4. S-Adenosyl-L-methionine + Cobalt-factor III + Reduced acceptor <=> S-Adenosyl-L-homocysteine + Cobalt-precorrin 4 + Acceptor (R11580, EC 2.1.1.272). Catalysed by precorrin-3B C17-methyltransferase / cobalt-factor III methyltransferase: cbiH (ERIC2_c32370).
6. Cobalt-precorrin 4 => Cobalt-precorrin 5A. Cobalt-precorrin 4 + S-Adenosyl-L-methionine <=> Cobalt-precorrin 5A + S-Adenosyl-L-homocysteine (R05810, EC 2.1.1.271). Catalysed by precorrin-4/cobalt-precorrin-4 C11-methyltransferase: cbiF (ERIC2_c32390).
7. Cobalt-precorrin 5A => Cobalt-precorrin 5B. Cobalt-precorrin 5A + H2O <=> Cobalt-precorrin 5B + Acetaldehyde (R07772, EC 3.7.1.12). Catalysed by cobalt-precorrin 5A hydrolase: cbiG (ERIC2_c32380).
8. Cobalt-precorrin 5B => Cobalt-precorrin 6. Cobalt-precorrin 5B + S-Adenosyl-L-methionine <=> Cobalt-precorrin 6 + S-Adenosyl-L-homocysteine (R07773, EC 2.1.1.195). Catalysed by cobalt-precorrin-5B (C1)-methyltransferase: cbiD (ERIC2_c32420).
9. Cobalt-precorrin 6 => Cobalt-dihydro-precorrin 6. Cobalt-precorrin 6 + NADH + H+ <=> Cobalt-dihydro-precorrin 6 + NAD+ (R05812, EC 1.3.1.106). Catalysed by precorrin-6A/cobalt-precorrin-6A reductase: cbiJ (ERIC2_c32360).
10. Cobalt-dihydro-precorrin 6 => Cobalt-precorrin 7. Cobalt-dihydro-precorrin 6 + S-Adenosyl-L-methionine <=> Cobalt-precorrin 7 + S-Adenosyl-L-homocysteine + CO2 (R07774, EC 2.1.1.196). Catalysed by cobalt-precorrin-6B (C15)-methyltransferase: cbiT (ERIC2_c32400).
11. Cobalt-precorrin 7 => Cobalt-precorrin 8. Cobalt-precorrin 7 + S-Adenosyl-L-methionine <=> Cobalt-precorrin 8 + S-Adenosyl-L-homocysteine (R07775, EC 2.1.1.289). Catalysed by cobalt-precorrin-7 (C5)-methyltransferase: cbiE (ERIC2_c32410).
12. Cobalt-precorrin 8 <=> Cobyrinate (R05814, EC 5.4.99.60). Catalysed by precorrin-8X/cobalt-precorrin-8 methylmutase: cbiC (ERIC2_c32430).
13. Cobyrinate => Cob(II)yrinate a,c diamide. Cobyrinate + 2 L-Glutamine + 2 ATP + 2 H2O <=> Cob(II)yrinate a,c diamide + 2 L-Glutamate + 2 ADP + 2 Orthophosphate (R05815, EC 6.3.5.11). Catalysed by cobyrinic acid a,c-diamide synthase: cobB2 (ERIC2_c30200).

[Heme biosynthesis, bacteria, glutamyl-tRNA => coproporphyrin III => heme (module M00926, complete in this genome)]
1. L-Glutamyl-tRNA(Glu) => (S)-4-Amino-5-oxopentanoate. L-Glutamyl-tRNA(Glu) + NADPH + H+ <=> (S)-4-Amino-5-oxopentanoate + tRNA(Glu) + NADP+ (R04109, EC 1.2.1.70). Catalysed by glutamyl-tRNA reductase: hemA (ERIC2_c28520).
2. (S)-4-Amino-5-oxopentanoate => 5-Aminolevulinate. 5-Aminolevulinate <=> (S)-4-Amino-5-oxopentanoate (R02272, EC 5.4.3.8). Catalysed by glutamate-1-semialdehyde 2,1-aminomutase: hemL2 (ERIC2_c07840), hemL1 (ERIC2_c28430).
3. 5-Aminolevulinate => Porphobilinogen. 2 5-Aminolevulinate <=> Porphobilinogen + 2 H2O (R00036, EC 4.2.1.24). Catalysed by porphobilinogen synthase: hemB (ERIC2_c28470).
4. Porphobilinogen => Hydroxymethylbilane. 4 Porphobilinogen + H2O <=> Hydroxymethylbilane + 4 Ammonia (R00084, EC 2.5.1.61). Catalysed by hydroxymethylbilane synthase: hemC (ERIC2_c28490).
5. Hydroxymethylbilane => Uroporphyrinogen III. Hydroxymethylbilane <=> Uroporphyrinogen III + H2O (R03165, EC 4.2.1.75). Catalysed by uroporphyrinogen III methyltransferase / synthase: hemD.
6. Uroporphyrinogen III => Coproporphyrinogen III. Uroporphyrinogen III <=> Coproporphyrinogen III + 4 CO2 (R03197, EC 4.1.1.37). Catalysed by uroporphyrinogen decarboxylase: hemE (ERIC2_c28460).
7. Coproporphyrinogen III => Coproporphyrin III. Coproporphyrinogen III + 3 Oxygen <=> Coproporphyrin III + 3 Hydrogen peroxide (R04178, EC 1.3.3.15). Catalysed by protoporphyrinogen/coproporphyrinogen III oxidase: hemY (ERIC2_c28440).
8. Coproporphyrin III => Fe-coproporphyrin III. Fe-coproporphyrin III + 2 H+ <=> Coproporphyrin III + Fe2+ (R11329, EC 4.99.1.9). Catalysed by protoporphyrin/coproporphyrin ferrochelatase: hemH (ERIC2_c28450).
9. Fe-coproporphyrin III => Heme. Fe-coproporphyrin III + 2 Hydrogen peroxide <=> Heme + 2 CO2 + 4 H2O (R11522, EC 1.3.98.5). Catalysed by hydrogen peroxide-dependent heme synthase: ERIC2_c29580.

[Heme biosynthesis, plants and bacteria, glutamate => heme (module M00121, partly present)]
1. L-Glutamate => L-Glutamyl-tRNA(Glu). Reaction R05578. No gene is listed for this step.
2. L-Glutamyl-tRNA(Glu) => (S)-4-Amino-5-oxopentanoate. Reaction R04109 (hemA), as in step 1 of module M00926.
3. (S)-4-Amino-5-oxopentanoate => 5-Aminolevulinate. Reaction R02272 (hemL2, hemL1), as in step 2 of module M00926.
4. 5-Aminolevulinate => Porphobilinogen. Reaction R00036 (hemB), as in step 3 of module M00926.
5. Porphobilinogen => Hydroxymethylbilane. Reaction R00084 (hemC), as in step 4 of module M00926.
6. Hydroxymethylbilane => Uroporphyrinogen III. Reaction R03165 (hemD), as in step 5 of module M00926.
7. Uroporphyrinogen III => Coproporphyrinogen III. Reaction R03197 (hemE), as in step 6 of module M00926.
8. Coproporphyrinogen III => Protoporphyrinogen IX. Coproporphyrinogen III + 2 S-Adenosyl-L-methionine <=> Protoporphyrinogen IX + 2 CO2 + 2 L-Methionine + 2 5'-Deoxyadenosine (R06895, EC 1.3.98.3). Catalysed by oxygen-independent coproporphyrinogen III oxidase: hemZ (ERIC2_c27850).
9. Protoporphyrinogen IX => Protoporphyrin. Protoporphyrinogen IX + 3 Oxygen <=> Protoporphyrin + 3 Hydrogen peroxide (R03222, EC 1.3.3.4). Catalysed by protoporphyrinogen/coproporphyrinogen III oxidase: hemY.
10. Protoporphyrin => Heme. Protoporphyrin + Fe2+ <=> Heme + 2 H+ (R00310, EC 4.98.1.1). Catalysed by protoporphyrin/coproporphyrin ferrochelatase: hemH.

[Cobalamin biosynthesis, cobyrinate a,c-diamide => cobalamin (module M00122, partly present)]
1. Cob(II)yrinate a,c diamide => Adenosyl cobyrinate a,c diamide. 2 ATP + 2 Cob(II)yrinate a,c diamide + [Reduced NADPH---hemoprotein reductase] <=> 2 Triphosphate + 2 Adenosyl cobyrinate a,c diamide + [Oxidized NADPH---hemoprotein reductase] (R12184, EC 2.5.1.17). Catalysed by cob(I)alamin adenosyltransferase: yvqK (ERIC2_c35530).
2. Adenosyl cobyrinate a,c diamide => Adenosyl cobyrinate hexaamide. Adenosyl cobyrinate a,c diamide + 4 L-Glutamine + 4 ATP + 4 H2O <=> Adenosyl cobyrinate hexaamide + 4 L-Glutamate + 4 Orthophosphate + 4 ADP (R05225, EC 6.3.5.10). Catalysed by adenosylcobyric acid synthase: cobQ (ERIC2_c35540).
3. Adenosyl cobyrinate hexaamide => Adenosyl cobinamide. Reaction R07302. No gene is listed for this step.
4. Adenosyl cobinamide => Adenosyl cobinamide phosphate. Adenosyl cobinamide + ATP <=> Adenosyl cobinamide phosphate + ADP (R05221, EC 2.7.1.156). Catalysed by adenosylcobinamide kinase / adenosylcobinamide-phosphate guanylyltransferase: cobP (ERIC2_c35600). Alternatively: Adenosyl cobinamide + GTP <=> Adenosyl cobinamide phosphate + GDP (R06558, EC 2.7.1.156). Catalysed by adenosylcobinamide kinase / adenosylcobinamide-phosphate guanylyltransferase: cobP.
5. Adenosyl cobinamide phosphate => Adenosine-GDP-cobinamide. Adenosyl cobinamide phosphate + GTP <=> Adenosine-GDP-cobinamide + Diphosphate (R05222, EC 2.7.7.62). Catalysed by adenosylcobinamide kinase / adenosylcobinamide-phosphate guanylyltransferase: cobP.
6. New starting compound: Dimethylbenzimidazole => N1-(5-Phospho-alpha-D-ribosyl)-5,6-dimethylbenzimidazole. Nicotinate D-ribonucleotide + Dimethylbenzimidazole <=> Nicotinate + N1-(5-Phospho-alpha-D-ribosyl)-5,6-dimethylbenzimidazole + H+ (R04148, EC 2.4.2.21). Catalysed by nicotinate-nucleotide--dimethylbenzimidazole phosphoribosyltransferase: cobT (ERIC2_c35610).
7. N1-(5-Phospho-alpha-D-ribosyl)-5,6-dimethylbenzimidazole => alpha-Ribazole. Reaction R04594. No gene is listed for this step.
8. Adenosine-GDP-cobinamide + alpha-Ribazole => Cobamide coenzyme. Cobamide coenzyme + GMP <=> Adenosine-GDP-cobinamide + alpha-Ribazole (R05223, EC 2.7.8.26). Catalysed by adenosylcobinamide-GDP ribazoletransferase: cobS (ERIC2_c35580).

[Cobalamin biosynthesis, aerobic, uroporphyrinogen III => precorrin 2 => cobyrinate a,c-diamide (module M00925, partly present)]
1. Uroporphyrinogen III => Precorrin 2. Reaction R03194 (hemD), as in step 1 of module M00924.
2. Precorrin 2 => Precorrin 3A. S-Adenosyl-L-methionine + Precorrin 2 <=> S-Adenosyl-L-homocysteine + Precorrin 3A + H+ (R03948, EC 2.1.1.130). Catalysed by precorrin-2/cobalt-factor-2 C20-methyltransferase: cbiL.
3. Precorrin 3A => Precorrin 3B. Reaction R05217. No gene is listed for this step.
4. Precorrin 3B => Precorrin 4. S-Adenosyl-L-methionine + Precorrin 3B <=> S-Adenosyl-L-homocysteine + Precorrin 4 (R05180, EC 2.1.1.131). Catalysed by precorrin-3B C17-methyltransferase / cobalt-factor III methyltransferase: cbiH.
5. Precorrin 4 => Precorrin 5. S-Adenosyl-L-methionine + Precorrin 4 <=> S-Adenosyl-L-homocysteine + Precorrin 5 (R05181, EC 2.1.1.133). Catalysed by precorrin-4/cobalt-precorrin-4 C11-methyltransferase: cbiF.
6. Precorrin 5 => Precorrin 6X. Reaction R05219. No gene is listed for this step.
7. Precorrin 6X => Precorrin 6Y. Precorrin 6Y + NADP+ <=> Precorrin 6X + NADPH + H+ (R05150, EC 1.3.1.54). Catalysed by precorrin-6A/cobalt-precorrin-6A reductase: cbiJ.
8. Precorrin 6Y => Precorrin 8X. Reaction R05149. No gene is listed for this step.
9. Precorrin 8X <=> Hydrogenobyrinate (R05177, EC 5.4.99.61). Catalysed by precorrin-8X/cobalt-precorrin-8 methylmutase: cbiC.
10. Hydrogenobyrinate => Hydrogenobyrinate a,c diamide. Hydrogenobyrinate + 2 L-Glutamine + 2 ATP + 2 H2O <=> Hydrogenobyrinate a,c diamide + 2 Orthophosphate + 2 L-Glutamate + 2 ADP (R05224, EC 6.3.5.9). Catalysed by cobyrinic acid a,c-diamide synthase: cobB2.
11. Hydrogenobyrinate a,c diamide => Cob(II)yrinate a,c diamide. Reaction R05227. No gene is listed for this step.

[Further reactions]
  Cob(I)yrinate a,c diamide => Adenosyl cobyrinate a,c diamide. Cob(I)yrinate a,c diamide + ATP <=> Adenosyl cobyrinate a,c diamide + Triphosphate (R05220, EC 2.5.1.17). Catalysed by cob(I)alamin adenosyltransferase: yvqK.
  Uroporphyrinogen I => Coproporphyrinogen I. Uroporphyrinogen I <=> Coproporphyrinogen I + 4 CO2 (R04972, EC 4.1.1.37). Catalysed by uroporphyrinogen decarboxylase: hemE.
  Heme => Heme O. Heme + H2O + trans,trans-Farnesyl diphosphate <=> Heme O + Diphosphate (R07411, EC 2.5.1.141). Catalysed by heme o synthase: cyoE (ERIC2_c30130).
  Heme O => Heme A. Heme O + H2O + 2 Acceptor <=> Heme A + 2 Reduced acceptor (R07412, EC 1.17.99.9). Catalysed by heme a synthase: ctaA (ERIC2_c29790).
  Heme => 5-Oxo-delta-bilirubin + Fe2+. Heme + 5 Reduced acceptor + 4 Oxygen <=> 5-Oxo-delta-bilirubin + Fe2+ + Formaldehyde + 5 Acceptor + 4 H2O (R10468, EC 1.14.99.48). Catalysed by heme oxygenase (staphylobilin-producing): ERIC2_c04680, ERIC2_c36970.
  Cob(I)alamin => Cobamide coenzyme. ATP + Cob(I)alamin <=> Triphosphate + Cobamide coenzyme (R01492, EC 2.5.1.154, 2.5.1.17). Catalysed by cob(I)alamin adenosyltransferase: yvqK; ethanolamine utilization cobalamin adenosyltransferase: eutT (ERIC2_c11030).
  Cobinamide => Adenosyl cobinamide. ATP + Cobinamide <=> Triphosphate + Adenosyl cobinamide (R07268, EC 2.5.1.17). Catalysed by cob(I)alamin adenosyltransferase: yvqK.

[Other genes on the map]
  ERIC2_c32630: hypothetical protein

[Modules complete in this genome]
  Heme biosynthesis, bacteria, glutamyl-tRNA => coproporphyrin III => heme (M00926)
  Cobalamin biosynthesis, anaerobic, uroporphyrinogen III => sirohydrochlorin => cobyrinate a,c-diamide (M00924)
